One subsystem of EMBL GEMs Microbacterium foliorum DSM 12966, a genome-scale metabolic model of Microbacterium foliorum DSM 12966: 13 reactions and 17 genes.
The model file names no subsystems; reactions are grouped by the subsystem or pathway that their identifiers have in BiGG, VMH, KEGG or MetaCyc, so a group may be only a fragment of its pathway.

1. Fumarate reductase, EC 1.3.99.1
   2-Demethylmenaquinol 8 + Fumarate => 2-Demethylmenaquinone 8 + Succinate  (cytosol)
   Genes: (DXT68_RS11495 [WP_045253528_1] and sdhA [WP_045253529_1] and DXT68_RS11505 [WP_045253530_1] and sdhC [WP_072591539_1]) or (DXT68_RS11495 [WP_045253528_1] and sdhA [WP_045253529_1] and DXT68_RS03405 [WP_045254792_1] and sdhC [WP_072591539_1])

2. Succinyl-CoA synthetase (ADP-forming), EC 6.2.1.5
   ATP + Coenzyme A + Succinate <=> ADP + Phosphate + Succinyl-CoA  (cytosol)
   Genes: sucC [WP_045252498_1] and sucD [WP_045252499_1]

3. Fumarase, EC 4.2.1.2
   Fumarate + H2O <=> L-Malate  (cytosol)
   Genes: DXT68_RS05410 [WP_045255575_1]

4. Malate dehydrogenase, EC 1.1.1.37
   L-Malate + Nicotinamide adenine dinucleotide <=> H+ + Nicotinamide adenine dinucleotide - reduced + Oxaloacetate  (cytosol)
   Genes: DXT68_RS04525 [WP_045253366_1] or DXT68_RS02615 [WP_045254913_1]

5. Citrate synthase, EC 2.3.3.3
   Acetyl-CoA + H2O + Oxaloacetate => Citrate + Coenzyme A + H+  (cytosol)
   Genes: DXT68_RS14945 [WP_045252532_1] or DXT68_RS05720 [WP_082069059_1]

6. Aconitase, EC 4.2.1.3
   Citrate <=> Isocitrate  (cytosol)
   Genes: DXT68_RS08805 [WP_045255038_1]

7. Isocitrate dehydrogenase (NADP), EC 1.1.1.42
   Isocitrate + Nicotinamide adenine dinucleotide phosphate <=> 2-Oxoglutarate + CO2 + Nicotinamide adenine dinucleotide phosphate - reduced  (cytosol)
   Genes: DXT68_RS04690 [WP_045253178_1]

8. 2 oxoglutarate decarboxylase, EC 4.1.1.71
   2-Oxoglutarate + H+ => CO2 + Succinic semialdehyde  (cytosol)
   Genes: DXT68_RS06300 [WP_045255433_1]

9. Citrate lyase, EC 4.1.3.6
   Citrate => Acetate + Oxaloacetate  (cytosol)
   Genes: DXT68_RS08015 [WP_045255161_1]

10. Malate dehydrogenase (ubiquinone 8 as acceptor)
   L-Malate + Ubiquinone-8 => Oxaloacetate + Ubiquinol-8  (cytosol)
   Genes: DXT68_RS12710 [WP_045254351_1]

11. Malate dehydrogenase (menaquinone 8 as acceptor)
   L-Malate + Menaquinone 8 => Menaquinol 8 + Oxaloacetate  (cytosol)
   Genes: DXT68_RS12710 [WP_045254351_1]

12. Fumarate reductase
   Fumarate + Menaquinol 8 => Menaquinone 8 + Succinate  (cytosol)
   Genes: (DXT68_RS11495 [WP_045253528_1] and sdhA [WP_045253529_1] and DXT68_RS11505 [WP_045253530_1] and sdhC [WP_072591539_1]) or (DXT68_RS11495 [WP_045253528_1] and sdhA [WP_045253529_1] and DXT68_RS03405 [WP_045254792_1] and sdhC [WP_072591539_1])

13. Succinate dehydrogenase, EC 1.3.5.1
   Flavin adenine dinucleotide reduced + Fumarate => Flavin adenine dinucleotide oxidized + Succinate  (cytosol)
   Genes: (DXT68_RS11495 [WP_045253528_1] and sdhA [WP_045253529_1] and DXT68_RS11505 [WP_045253530_1] and sdhC [WP_072591539_1]) or (DXT68_RS11495 [WP_045253528_1] and sdhA [WP_045253529_1] and DXT68_RS03405 [WP_045254792_1] and sdhC [WP_072591539_1])

Genes: DXT68_RS08805, DXT68_RS08015, DXT68_RS14945, DXT68_RS05720, DXT68_RS11495, sdhA, DXT68_RS11505, sdhC, DXT68_RS03405, DXT68_RS05410, DXT68_RS04690, DXT68_RS04525, DXT68_RS02615, DXT68_RS12710, DXT68_RS06300, sucC, sucD

Subsystem: Citric Acid Cycle